Target: MYLIP
Organism: Homo sapiens
Evidence: text mining, prediction, high-throughput screens or automatic expansion of pathway diagrams; not curated as such by hand
Identifier: Q8WY64
Protein name: E3 ubiquitin-protein ligase MYLIP

Text-mined or predicted regulation:
DNMT1 (DNA (cytosine-5)-methyltransferase 1) induces transcription of MYLIP [ExTRI; PMID 23142053]
DNMT3B (DNA (cytosine-5)-methyltransferase 3B) induces transcription of MYLIP [ExTRI; PMID 18367714]
Transcription factors without a cited paper, each regulates transcription of MYLIP: CTCF [ENCODE-proximal, PAZAR, DoRothEA confidence D]; CTCFL, RAD21, TAF1, TBP [ENCODE-proximal]; EGR1, FOS, FOXA1, FOXP1, GATA2, GATA3, HNF4A, MITF, PRDM14, SOX2, SPI1, STAT1, TFAP2C [PAZAR, DoRothEA confidence D]; NR1H3 [ReMap, DoRothEA confidence D]